AGORA2 Anaerotruncus colihominis ERR1022453: Fatty acid oxidation
Organism: Anaerotruncus colihominis ERR1022453
8 reactions and 5 genes.

- Acetyl-CoA + Butanoyl-CoA ⇌ 3-Oxohexanoyl-CoA + CoA in the cytosol. acetyl-CoA C-acyltransferase (butanoyl-CoA) (r) (EC 2.3.1.16), encoded by ERR1022453.contigs.RAST.CDS.1741 or ERR1022453.contigs.RAST.CDS.1741.
- Acetyl-CoA + Hexanoyl-CoA (n-C6:0CoA) ⇌ 3-Oxooctanoyl-CoA + CoA in the cytosol. acetyl-CoA C-acyltransferase (hexanoyl-CoA) (r) (EC 2.3.1.16), encoded by ERR1022453.contigs.RAST.CDS.1741.
- Acetyl-CoA + Octanoyl-CoA (n-C8:0CoA) ⇌ 3-Oxodecanoyl-CoA + CoA in the cytosol. acetyl-CoA C-acyltransferase (octanoyl-CoA) (r) (EC 2.3.1.16), encoded by ERR1022453.contigs.RAST.CDS.1741.
- Acetyl-CoA + Decanoyl-CoA (n-C10:0CoA) ⇌ 3-Oxododecanoyl-CoA + CoA in the cytosol. acetyl-CoA C-acyltransferase (decanoyl-CoA) (r) (EC 2.3.1.16), encoded by ERR1022453.contigs.RAST.CDS.1741.
- Acetyl-CoA + Dodecanoyl-CoA (n-C12:0CoA) ⇌ 3-Oxotetradecanoyl-CoA + CoA in the cytosol. acetyl-CoA C-acyltransferase (dodecanoyl-CoA) (r) (EC 2.3.1.16), encoded by ERR1022453.contigs.RAST.CDS.1741.
- Acetyl-CoA + Tetradecanoyl-CoA (n-C14:0CoA) ⇌ 3-oxopalmitoyl-CoA(4-) + CoA in the cytosol. acetyl-CoA C-acyltransferase (tetradecanoyl-CoA) (r) (EC 2.3.1.16), encoded by ERR1022453.contigs.RAST.CDS.1741.
- acyl carrier protein + Acetyl-CoA ⇌ Acetyl-ACP + CoA in the cytosol. Acetyl Coenzyme A Acp Transacylase (EC 2.3.1.38), encoded by ERR1022453.contigs.RAST.CDS.2635 and (ERR1022453.contigs.RAST.CDS.2640 or ERR1022453.contigs.RAST.CDS.2646).
- acyl carrier protein + Malonyl-CoA ⇌ CoA + Malonyl-[acyl-carrier protein] in the cytosol. Malonyl Coenzyme A-Acp Transacylase (EC 2.3.1.85), encoded by ERR1022453.contigs.RAST.CDS.2633.